# Amino acid metabolism

Organism: Zea mays
Source: MapMan bin assignment (PLAZA 5.0)

Amino acid metabolism > biosynthesis (215):
LOC100280688, LOC103640223, LOC100191234, LOC100192350, LOC100283376, LOC100280306, LOC100285396, Zm00001eb001310, LOC100283397, LOC100194281, Zm00001eb216710, LOC103645133, LOC100274341, LOC100281571, LOC100193148, LOC100501272, LOC541876, LOC100192461, LOC606722, LOC541855, LOC100286153, LOC100193695, Zm00001eb442560, LOC103645417, Zm00001eb132600,
LOC103630689, LOC100284499, LOC732842, LOC103644181, LOC100381519, LOC103633364, LOC100280321, LOC100191877, LOC542379, Zm00001eb255250, LOC100193705, LOC100282849, Zm00001eb126200, LOC103645124, LOC100191523, LOC100279727, LOC100286090, LOC103644182, LOC100272752, LOC100381655, LOC100273734, LOC103631673, Zm00001eb187180, LOC100283991, Zm00001eb442050,
LOC100193934, LOC100279620, LOC100216685, LOC100191977, Zm00001eb440860, LOC100281038, LOC100381801, LOC100272829, LOC100193467, LOC100273379, Zm00001eb442250, LOC100384793, LOC103644325, LOC100274492, LOC100280816, LOC541942, LOC100273676, LOC100191856, LOC100194257, LOC103639577, LOC100273163, LOC103627829, LOC103645841, LOC100273023, LOC103652503,
LOC100284551, LOC103645840, LOC100280189, Zm00001eb164190, LOC100384514, LOC103630430, LOC100274566, LOC100283445, Zm00001eb349970, LOC100192349, LOC100284817, LOC100193712, LOC100281708, LOC100191549, LOC109939402, LOC100276497, LOC542708, LOC100284885, Zm00001eb397740, LOC100279870, Zm00001eb036060, Zm00001eb370320, LOC100217223, LOC100276531, LOC541714,
LOC100274239, LOC100280276, LOC103636016, LOC100192060, ADT6_2, LOC100284902, LOC100272979, LOC100284200, Zm00001eb030210, LOC100191316, LOC100283015, LOC100274472, LOC100279553, LOC100193253, LOC100281928, LOC103649216, LOC100501537, LOC103651512, Zm00001eb081410, LOC100274106, LOC100284964, LOC100285822, IDI2, LOC100277120, LOC100273931,
LOC100194071, LOC100280735, LOC100194039, LOC103635883, LOC100280499, LOC103645418, LOC118473590, LOC100282341, LOC100216585, LOC541958, LOC100191326, LOC100283288, LOC100284089, LOC100170238, LOC100280719, LOC100285190, LOC103644282, LOC541874, LOC100283304, LOC100279149, LOC100383335, LOC103645273, LOC100286146, LOC100283456, LOC100273302,
LOC100286299, LOC542435, LOC103629163, LOC100272293, LOC732803, LOC100282239, Zm00001eb235160, LOC100281255, LOC100272333, LOC100273126, LOC541873, LOC542438, LOC100280644, LOC100283367, LOC100502399, LOC542727, Zm00001eb218580, LOC100273435, LOC103653478, LOC100282199, Zm00001eb302510, LOC100284394, LOC100286258, LOC542499, LOC778431,
AKHSDH1, Zm00001eb280160, LOC100281949, LOC100284229, LOC606449, LOC103637177, LOC100286245, LOC100285997, LOC542117, LOC100283064, LOC541650, LOC542286, HMT-3, LOC103625743, LOC100192351, LOC100272879, LOC100272983, Zm00001eb133410, LOC100281744, LOC100284799, LOC100191334, LOC100191532, LOC100284589, LOC100272431, LOC100191445,
LOC100286040, LOC100191894, LOC100191987, Zm00001eb218070, Zm00001eb404340, MMT1, LOC103628064, LOC100273905, LOC100136881, LOC100272984, Zm00001eb420260, LOC100383739, LOC103643555, LOC100280067, LOC100191754

Amino acid metabolism > degradation (79):
LOC100280779, LOC103643901, LOC100192910, LOC100284775, LOC103655034, LOC100279205, LOC100217046, LOC100382650, LOC100282236, LOC100192485, LOC100279999, LOC103650140, LOC100277946, LOC100191322, LOC100382262, LOC100286148, LOC103646581, LOC100283686, LOC100285936, LOC103655219, LOC100382372, LOC103625947, LOC100282748, LOC100273608, LOC100274311,
LOC100193367, LOC100283587, LOC100191283, LOC100274124, LOC100283367, LOC100281255, LOC103628325, LOC100272842, LOC100284047, LOC100280392, LOC103648212, LOC100280793, LOC100193220, LOC100283891, LOC100279950, LOC100281617, LOC103645944, LOC103628064, LOC100193096, LOC100285201, LOC100191816, LOC103651518, LOC100275494, LOC100281269, LOC541833,
LOC100276862, LOC100283617, LOC100501719, LOC100282207, LOC100272428, LOC100193293, LOC100193689, LOC100191754, LOC103631817, LOC100193424, LOC100284299, LOC100192757, Zm00001eb212490, LOC100281591, LOC100282861, LOC542543, LOC100283677, LOC541648, LOC100283164, Zm00001eb404340, LOC103635193, LOC100284068, LOC100274380, LOC100280665, LOC100281186,
LOC100217040, LOC100272721, LOC100383025, LOC100273293

Amino acid metabolism > amino acid racemization (1):
LOC100285053

Identifier: 4
Child terms with annotated genes: Amino acid metabolism > biosynthesis (215); Amino acid metabolism > degradation (79); Amino acid metabolism > amino acid racemization (1)
